Organism: Thermohalobaculum xanthum. Proteins placed by automatic annotation (unreviewed entries).

Sub-pathway: phosphatidylglycerol from CDP-diacylglycerol
Step 2 of 2: phosphatidylglycerophosphatase (EC 3.1.3.27). Genes: H0I76_02060 (A0A8J7M410)
  a 1,2-diacyl-sn-glycero-3-phospho-(1'-sn-glycero-3'-phosphate) + H2O = a 1,2-diacyl-sn-glycero-3-phospho-(1'-sn-glycerol) + phosphate [RHEA:33751]

Pathway: phosphatidylglycerol biosynthesis (phospholipid metabolism) in Thermohalobaculum xanthum.
